Organism: Chenopodium quinoa
Source: MapMan bin assignment (MapMan store resource 546)

Pseudouridine synthase (11):
aur62022311-ra aur62034929-ra aur62009718-ra aur62014364-ra aur62019106-ra aur62036228-ra aur62043952-ra aur62027987-ra aur62029962-ra aur62020726-ra aur62002543-ra

Pseudouridine synthase (2):
aur62041944-ra, aur62028415-ra

Pseudouridine synthase (2):
aur62001034-ra, aur62004921-ra

Dual-specificity pseudouridine synthase (12):
aur62000672-ra aur62001330-ra aur62005281-ra aur62010313-ra aur62013887-ra aur62020760-ra aur62025674-ra aur62027952-ra aur62029555-ra aur62034819-ra aur62036707-ra aur62039074-ra

Pseudouridine synthase (2):
aur62013839-ra, aur62036767-ra

MapMan bin: RNA processing > RNA modification > tRNA maturation > tRNA pseudouridylation
Identifier: 16.2.4.8
Parent bin: RNA processing > RNA modification > tRNA maturation
Child terms with annotated genes: RNA processing > RNA modification > tRNA maturation > tRNA pseudouridylation > tRNA pseudouridine synthase (TruA) (11); RNA processing > RNA modification > tRNA maturation > tRNA pseudouridylation > tRNA pseudouridine synthase (TruB) (2); RNA processing > RNA modification > tRNA maturation > tRNA pseudouridylation > tRNA pseudouridine synthase (TruD) (2); RNA processing > RNA modification > tRNA maturation > tRNA pseudouridylation > dual-specificity tRNA/rRNA pseudouridine synthase (RluA) (12); RNA processing > RNA modification > tRNA maturation > tRNA pseudouridylation > tRNA pseudouridine synthase (Pus10) (2)
